Pathway: ABC transporters - Edwardsiella piscicida EIB202
KEGG pathway etr02010
Organism: Edwardsiella piscicida EIB202 (Prokaryotes > Bacteria > Enterobacteria > Edwardsiella)
Genes are placed on KEGG's reference pathway by orthology. The organism may not use every step.
Class: Environmental Information Processing > Membrane transport

## Interactions and regulation (reference wiring, genes placed by orthology)
Key: -> activation, -| inhibition, => induced expression, =| repressed expression, --- binding, -+- dissociation, ..> indirect effect, -/- lost interaction, ... state change.
Orthophosphate is linked to the complex of pstB + pstA + pstC + pstS (relation type not given)
L-Glutamine is linked to the complex of glnQ + glnP + glnH1 (relation type not given)
L-Arginine is linked to the complex of ETAE_2230 [artP] + ETAE_2232 [artQ] + ETAE_2233 [artM] + ETAE_2231 [artI] + artJ (relation type not given)
L-Glutamate/L-Aspartate is linked to the complex of gltL + gltJ + gltK + glnH2 (relation type not given)
Spermidine/Putrescine is linked to the complex of potA + potB + potC + potD (relation type not given)
Thiamine is linked to the complex of thiQ + thiP + tbpA (relation type not given)
Fe3+ is linked to the complex of fbpC/ETAE_2770 [afuC] + ETAE_1326 [afuB]/ETAE_2769 [afuB] + afuA/ETAE_2768 [afuA] (relation type not given)
Molybdate is linked to the complex of modC/ETAE_0926 [modC] + modB1/modB2 + modA1/modA2 (relation type not given)
L-Cystine is linked to the complex of ETAE_2124 [tcyC] + ETAE_1539 [tcyB] + ETAE_1540 [tcyA] (relation type not given)
Maltose/Maltodextrin is linked to the complex of malK + malG + malF + malE (relation type not given)
Galactose oligosaccharide/Cyclomaltodextrin/Maltodextrin is linked to malK (relation type not given)
Mannitol/D-Sorbitol is linked to malK (relation type not given)
D-Methionine is linked to the complex of metN + yaeE + metQ (relation type not given)
Oligopeptide is linked to the complex of oppF + oppD + oppC + oppB + oppA/mppA/ETAE_0270 [oppA] (relation type not given)
Dipeptide/Heme/5-Aminolevulinate is linked to the complex of dppF + dppD + dppC + dppB + dppA (relation type not given)
alpha,alpha-Trehalose/Maltose is linked to malK (relation type not given)
Nickel(2+) is linked to the complex of nikE + nikD + nikC + nikB + nikA (relation type not given)
Phospholipid is linked to the complex of yrbF + yrbE + ETAE_0507 [mlaC] + ETAE_0506 [mlaD] + ETAE_0508 [mlaB] (relation type not given)
AI-2/D-Ribose/D-Xylose is linked to the complex of rbsA + rbsC + rbsB (relation type not given)
sn-Glycerol 3-phosphate is linked to the complex of ugpC/ETAE_0907 [ugpC] + ugpE/ETAE_0904 [ugpE] + ugpA/ETAE_0905 [ugpA] + ugpB/ETAE_0906 [ugpB] (relation type not given)

## Genes
modA1 (ETAE_0924): ABC-type molybdate transport system, periplasmic component [K02020]
modA2 (ETAE_2559): molybdate transporter periplasmic protein [K02020]
modB1 (ETAE_0925): molybdenum transport system permease protein, modB [K02018]
modB2 (ETAE_2558): molybdate ABC transporter permease protein [K02018]
ETAE_0926: ABC transporter ATP-binding protein [K02017; EC 7.3.2.5]
modC (ETAE_2557): molybdate ABC transporter, ATP-binding protein [K02017; EC 7.3.2.5]
afuA (ETAE_1327): periplasmic ferric iron-binding protein [K02012]
ETAE_2768: ABC transporter, substrate binding protein [K02012]
ETAE_1326: binding-protein-dependent transport system inner membrane component [K02011]
ETAE_2769: ABC transporter, permease protein [K02011]
fbpC (ETAE_1325): ferric transporter ATP-binding subunit [K02010; EC 7.2.2.7]
ETAE_2770: ABC transporter, ATP-binding protein [K02010; EC 7.2.2.7]
tbpA (ETAE_0610): thiamin transporter substrate binding subunit [K02064]
thiP (ETAE_0609): thiamin transporter membrane protein [K02063]
thiQ (ETAE_0608): thiamin transporter ATP-binding subunit [K02062; EC 7.6.2.15]
potD (ETAE_1886): spermidine/putrescine ABC transporter periplasmic [K11069]
potC (ETAE_1883): spermidine/putrescine ABC transporter membrane [K11070]
potB (ETAE_1882): spermidine/putrescine ABC transporter membrane protein [K11071]
potA (ETAE_1881): putrescine/spermidine ABC transporter ATPase protein [K11072; EC 7.6.2.11]
malE (ETAE_0210): maltose ABC transporter periplasmic protein [K10108]
malF (ETAE_0209): ABC-type sugar transport system, permease component [K10109]
malG (ETAE_0208): ABC-type maltose transport system, permease component [K10110]
malK (ETAE_0213): maltose/maltodextrin transporter ATP-binding protein [K10111; EC 7.5.2.-]
ETAE_0507: conserved hypothetical protein [K07323]
ETAE_0506: conserved hypothetical protein [K02067]
yrbE (ETAE_0505): putative transport protein [K02066]
ETAE_0508: putative anti-sigma [K07122]
yrbF (ETAE_0504): putative ABC transporter ATP-binding protein YrbF [K02065]
rbsB (ETAE_3513): D-ribose periplasmic binding protein [K10439]
rbsC (ETAE_3514): ribose ABC transporter permease protein [K10440]
rbsA (ETAE_3515): ATP-binding component [K10441; EC 7.5.2.7]
rbsD (ETAE_3516): high-affinity D-ribose transport protein [K06726; EC 5.4.99.62]
ETAE_0906: putative extracellular solute-binding protein [K05813]
ugpB (ETAE_3321): glycerol-3-phosphate transporter periplasmic binding protein [K05813]
ETAE_0905: binding-protein-dependent transport system inner membrane component [K05814]
ugpA (ETAE_3320): glycerol-3-phosphate transporter permease [K05814]
ETAE_0904: putative inner membrane component of binding-protein-dependent transport system [K05815]
ugpE (ETAE_3319): glycerol-3-phosphate transporter membrane protein [K05815]
ETAE_0907: putative ABC-type sugar transport system [K05816; EC 7.6.2.10]
ugpC (ETAE_3318): glycerol-3-phosphate transporter ATP-binding subunit [K05816; EC 7.6.2.10]
pstS (ETAE_3538): ABC-type phosphate transport system, periplasmic component [K02040]
pstC (ETAE_3539): ABC-type phosphate transport system, permease component [K02037]
pstA (ETAE_3540): ABC-type phosphate transport system, permease component [K02038]
pstB (ETAE_3541): ABC-type phosphate transport system, peripheral membrane ATPase component [K02036; EC 7.3.2.1]
glnH1 (ETAE_2307): glutamine ABC transporter periplasmic protein [K10036]
glnP (ETAE_2308): glutamine ABC transporter permease component [K10037]
glnQ (ETAE_2309): glutamine ABC transporter ATP-binding component [K10038; EC 7.4.2.1]
artJ (ETAE_2234): arginine 3rd transport system periplasmic binding protein [K09996]
ETAE_2231: cationic amino acid ABC transporter, periplasmic binding protein [K09997]
ETAE_2233: arginine transporter permease subunit [K09998]
ETAE_2232: arginine transporter permease subunit [K09999]
ETAE_2230: arginine ABC transporter, ATP-binding protein [K10000; EC 7.4.2.1]
glnH2 (ETAE_2632): glutamate and aspartate transporter subunit [K10001]
gltK (ETAE_2634): glutamate-aspartate transport system permease [K10002]
gltJ (ETAE_2633): glutamate/aspartate transport system permease protein [K10003]
gltL (ETAE_2635): glutamate-aspartate ABC transporter ATP-binding component [K10004; EC 7.4.2.1]
ETAE_1540: amino-acid ABC transporter periplasmic component [K02424]
ETAE_1539: amino-acid ABC transporter permease component [K10009]
ETAE_2124: ABC transporter-related protein [K10010; EC 7.4.2.1]
metQ (ETAE_0551): DL-methionine transporter substrate-binding subunit [K02073]
yaeE (ETAE_0552): DL-methionine transporter permease subunit [K02072]
metN (ETAE_0553): DL-methionine transporter ATP-binding subunit [K02071]
ETAE_0270: hypothetical protein [K15580]
oppA (ETAE_1512): periplasmic oligopeptide-binding protein precursor [K15580]
mppA (ETAE_1858): putative periplasmic murein peptide-binding protein [K15580]
oppB (ETAE_1513): oligopeptide permease ABC transporter membrane [K15581]
oppC (ETAE_1514): oligopeptide transport protein [K15582]
oppD (ETAE_1515): oligopeptide transporter ATP-binding component [K15583]
oppF (ETAE_1516): oligopeptide transport ATP-binding protein [K10823]
dppA (ETAE_3394): periplasmic dipeptide transport protein [K12368]
dppB (ETAE_3393): dipeptide transporter permease [K12369]
dppC (ETAE_3392): dipeptide transporter [K12370]
dppD (ETAE_3391): dipeptide transporter ATP-binding subunit [K12371]
dppF (ETAE_3390): dipeptide transporter ATP-binding subunit [K12372]
sapA (ETAE_1870): ABC transporter, periplasmic peptide binding protein [K19226]
sapB (ETAE_1871): peptide transport system permease protein [K19227]
sapC (ETAE_1872): peptide transport permease protein [K19228]
sapD (ETAE_1873): peptide transport system ATP-binding protein [K19229]
sapF (ETAE_1874): peptide transport system ATP-binding protein [K19230]
nikA (ETAE_1379): nickel ABC transporter, periplasmic nickel-binding protein [K15584]
nikB (ETAE_1378): nickel transporter permease [K15585]
nikC (ETAE_1377): nickel transporter permease [K15586]
nikD (ETAE_1376): nickel transporter ATP-binding protein [K15587; EC 7.2.2.11]
nikE (ETAE_1375): nickel transporter ATP-binding protein [K10824; EC 7.2.2.11]
ETAE_2311: ABC-type oligopeptide transport system, periplasmic component [K13893]
